Organism: Acinetobacter baumannii. Proteins placed by automatic annotation (unreviewed entries).

Sub-pathway: GMP from XMP (L-Gln route)
Step 1 of 1: GMP synthase (glutamine-hydrolyzing) (EC 6.3.5.2). Genes: guaA (ABR2091_0149, A0A0R1BBX7)
  XMP + L-glutamine + ATP + H2O = GMP + L-glutamate + AMP + diphosphate + 2 H(+) [RHEA:11680]

Not placed at a step:
Other members. Genes: guaA (ABUW_3755, A0A0D5YM61)

Pathway: GMP biosynthesis (purine metabolism) in Acinetobacter baumannii.
